Organism: Xanthomonas cerealis pv. cerealis. Proteins placed by automatic annotation (unreviewed entries).

Sub-pathway: D-alanine from L-alanine
Step 1 of 1: alanine racemase (EC 5.1.1.1). Genes: alr (E4A48_14615, A0A514EFF4)
  L-alanine = D-alanine [RHEA:20249]

Pathway: D-alanine biosynthesis (amino-acid biosynthesis) in Xanthomonas cerealis pv. cerealis.
